Organism: Aestuariibaculum suncheonense. Proteins placed by automatic annotation (unreviewed entries).

Sub-pathway: protoheme from protoporphyrin-IX
Step 1 of 1: protoporphyrin ferrochelatase (EC 4.98.1.1). Genes: ICJ84_16620 (A0A8J6QBK6)
  heme b + 2 H(+) = protoporphyrin IX + Fe(2+) [RHEA:22584]
Step 1 of 1: protoporphyrin ferrochelatase (EC 4.98.1.1); coproporphyrin ferrochelatase (EC 4.99.1.9). Genes: hemH (ICJ84_00390, A0A8J6Q9I0)
  heme b + 2 H(+) = protoporphyrin IX + Fe(2+) [RHEA:22584]
  Fe-coproporphyrin III + 2 H(+) = coproporphyrin III + Fe(2+) [RHEA:49572]

Pathway: protoheme biosynthesis (porphyrin-containing compound metabolism) in Aestuariibaculum suncheonense.
